MapMan bin: Cytoskeleton organisation > microfilament network
Species: Lupinus albus
Database: MapMan bin assignment (PLAZA 5.0)
Identifier: 20.2
Parent bin: Cytoskeleton organisation
Child terms with annotated genes: Cytoskeleton organisation > microfilament network > actin filament protein (15); Cytoskeleton organisation > microfilament network > actin polymerisation (114); Cytoskeleton organisation > microfilament network > actin organisation (6); Cytoskeleton organisation > microfilament network > myosin microfilament-based motor protein activities (46); Cytoskeleton organisation > microfilament network > actin-membrane compartment interaction (23)

Cytoskeleton organisation > microfilament network > actin filament protein (15):
Lalb_Chr15g0090551 Lalb_Chr10g0091661 Lalb_Chr03g0026651 Lalb_Chr17g0336151 Lalb_Chr14g0375091 Lalb_Chr20g0123231 Lalb_Chr15g0079021 Lalb_Chr19g0137811 Lalb_Chr01g0003681 Lalb_Chr12g0203301 Lalb_Chr04g0257761 Lalb_Chr18g0060741 Lalb_Chr13g0296441 Lalb_Chr11g0068281 Lalb_Chr24g0394181

Cytoskeleton organisation > microfilament network > actin polymerisation (114):
Lalb_Chr01g0001801, Lalb_Chr01g0005491, Lalb_Chr01g0006221, Lalb_Chr01g0009391, Lalb_Chr01g0017321, Lalb_Chr02g0148171, Lalb_Chr02g0152401, Lalb_Chr02g0153061, Lalb_Chr03g0028971, Lalb_Chr03g0034591, Lalb_Chr04g0247151, Lalb_Chr04g0254551, Lalb_Chr05g0211851, Lalb_Chr05g0213661, Lalb_Chr05g0215371, Lalb_Chr05g0216201, Lalb_Chr05g0222971, Lalb_Chr05g0223331, Lalb_Chr05g0223341, Lalb_Chr05g0223361, Lalb_Chr05g0224861, Lalb_Chr05g0225921, Lalb_Chr05g0229341, Lalb_Chr05g0230081, Lalb_Chr06g0161811,
Lalb_Chr06g0167691, Lalb_Chr06g0170391, Lalb_Chr07g0180581, Lalb_Chr07g0185541, Lalb_Chr07g0186451, Lalb_Chr07g0186741, Lalb_Chr07g0190841, Lalb_Chr07g0195501, Lalb_Chr08g0235421, Lalb_Chr08g0240151, Lalb_Chr08g0245281, Lalb_Chr09g0321061, Lalb_Chr09g0323551, Lalb_Chr09g0325211, Lalb_Chr09g0325791, Lalb_Chr09g0331601, Lalb_Chr09g0331611, Lalb_Chr09g0331621, Lalb_Chr09g0333331, Lalb_Chr10g0096551, Lalb_Chr10g0100251, Lalb_Chr10g0107211, Lalb_Chr11g0066971, Lalb_Chr11g0072701, Lalb_Chr11g0072711,
Lalb_Chr12g0196991, Lalb_Chr12g0198311, Lalb_Chr12g0204111, Lalb_Chr12g0204711, Lalb_Chr12g0205161, Lalb_Chr12g0205521, Lalb_Chr12g0207451, Lalb_Chr13g0295811, Lalb_Chr13g0300091, Lalb_Chr13g0300901, Lalb_Chr13g0301391, Lalb_Chr13g0303061, Lalb_Chr13g0304521, Lalb_Chr13g0304531, Lalb_Chr13g0304551, Lalb_Chr13g0304581, Lalb_Chr13g0304591, Lalb_Chr14g0361781, Lalb_Chr14g0371971, Lalb_Chr14g0371981, Lalb_Chr14g0371991, Lalb_Chr15g0077351, Lalb_Chr15g0082841, Lalb_Chr15g0084061, Lalb_Chr15g0084071,
Lalb_Chr15g0088561, Lalb_Chr16g0380671, Lalb_Chr16g0382551, Lalb_Chr16g0384331, Lalb_Chr16g0385181, Lalb_Chr16g0388211, Lalb_Chr16g0388261, Lalb_Chr16g0389221, Lalb_Chr16g0389891, Lalb_Chr16g0389901, Lalb_Chr16g0391871, Lalb_Chr17g0338921, Lalb_Chr17g0342321, Lalb_Chr17g0348731, Lalb_Chr17g0349261, Lalb_Chr18g0044201, Lalb_Chr18g0052501, Lalb_Chr18g0057681, Lalb_Chr19g0126131, Lalb_Chr19g0130811, Lalb_Chr19g0139181, Lalb_Chr20g0110521, Lalb_Chr20g0114161, Lalb_Chr20g0116371, Lalb_Chr20g0119851,
Lalb_Chr21g0305631, Lalb_Chr21g0312021, Lalb_Chr21g0313841, Lalb_Chr21g0314311, Lalb_Chr22g0352711, Lalb_Chr22g0357131, Lalb_Chr23g0267581, Lalb_Chr24g0393551, Lalb_Chr24g0396191, Lalb_Chr24g0397221, Lalb_Chr24g0400321, Lalb_Chr24g0401271, Lalb_Chr24g0402011, Lalb_Chr25g0287131

Cytoskeleton organisation > microfilament network > actin organisation (6):
Lalb_Chr14g0365631 Lalb_Chr10g0106091 Lalb_Chr08g0246641 Lalb_Chr23g0265401 Lalb_Chr18g0061041 Lalb_Chr15g0080161

Cytoskeleton organisation > microfilament network > myosin microfilament-based motor protein activities (46):
- Lalb_Chr20g0110011
- Lalb_Chr07g0195821
- Lalb_Chr13g0301321
- Lalb_Chr24g0402101
- Lalb_Chr06g0162571
- Lalb_Chr18g0056841
- Lalb_Chr25g0283981
- Lalb_Chr04g0251351
- Lalb_Chr02g0143641
- Lalb_Chr08g0233571
- Lalb_Chr08g0236091
- Lalb_Chr19g0134501
- Lalb_Chr11g0070501
- Lalb_Chr18g0054051
- Lalb_Chr11g0074421
- Lalb_Chr10g0094881
- Lalb_Chr02g0148981
- Lalb_Chr15g0085631
- Lalb_Chr15g0087851
- Lalb_Chr13g0299571
- Lalb_Chr20g0117251
- Lalb_Chr04g0262181
- Lalb_Chr01g0020161
- Lalb_Chr12g0201241
- Lalb_Chr07g0187751
- Lalb_Chr14g0366441
- Lalb_Chr07g0181021
- Lalb_Chr02g0152891
- Lalb_Chr19g0123891
- Lalb_Chr12g0198411
- Lalb_Chr21g0314181
- Lalb_Chr12g0199981
- Lalb_Chr20g0108271
- Lalb_Chr01g0006401
- Lalb_Chr08g0244241
- Lalb_Chr21g0306181
- Lalb_Chr20g0119151
- Lalb_Chr20g0113401
- Lalb_Chr13g0293701
- Lalb_Chr03g0030391
- Lalb_Chr10g0094981
- Lalb_Chr01g0019451
- Lalb_Chr25g0286761
- Lalb_Chr04g0262191
- Lalb_Chr21g0311121
- Lalb_Chr00c06g0404651

Cytoskeleton organisation > microfilament network > actin-membrane compartment interaction (23):
- Lalb_Chr01g0020071
- Lalb_Chr02g0142601
- Lalb_Chr04g0251731
- Lalb_Chr04g0252821
- Lalb_Chr05g0216391
- Lalb_Chr05g0228521
- Lalb_Chr06g0160711
- Lalb_Chr06g0162831
- Lalb_Chr06g0163331
- Lalb_Chr09g0319941
- Lalb_Chr09g0334731
- Lalb_Chr10g0103811
- Lalb_Chr11g0064961
- Lalb_Chr15g0085711
- Lalb_Chr16g0376421
- Lalb_Chr16g0381621
- Lalb_Chr17g0344561
- Lalb_Chr17g0345641
- Lalb_Chr18g0047481
- Lalb_Chr18g0054151
- Lalb_Chr21g0304761
- Lalb_Chr21g0306371
- Lalb_Chr21g0306701
